Organism: Solanum lycopersicum
Source: MapMan bin assignment (PLAZA 5.0)

Genes assigned to this bin (2):
- SMO1 (sterol methyl oxidase 1)
- Solyc01g091320.3

MapMan bin: Lipid metabolism > phytosterol biosynthesis > phytosterol C4-demethylation complex > methylsterol monooxygenase component SMO1
Identifier: 5.5.2.1
Parent bin: Lipid metabolism > phytosterol biosynthesis > phytosterol C4-demethylation complex
